Pathway: Nonribosomal peptide structures - Microcystis viridis
KEGG pathway mvz01054
Organism: Microcystis viridis (Prokaryotes > Bacteria > Cyanobacteriota > Microcystis)
The steps and any description are KEGG's general ones. This genome's genes are matched to them by orthology.
Class: Metabolism > Metabolism of terpenoids and polyketides

[Genes]
- mcyG (myaer102_13390): McyG protein [K16127]
- mcyD (myaer102_13360): McyD protein [K16128]
- mcyE (myaer102_13370): McyE protein [K16129]
- mcyA (myaer102_13350): McyA protein [K16130]
- mcyB (myaer102_13340): McyB protein [K16131]
- mcyC (myaer102_13330): McyC protein [K16132]
- mcyF (myaer102_13380): McyF protein [K01779; EC 5.1.1.13]

[Compounds on the reference map, across all species]
L-Serine; Viomycin; Bleomycin B2; Microcystin LR; Gramicidin S; Pristinamycin IA; Mycosubtilin; Tyrocidine; Fengycin; Surfactin; Lichenysin D; Iturin A; Bacillomycin D; Syringomycin; Bacitracin A; Aminomalonyl-[acp]; Colibactin
